EMBL GEMs Bordetella petrii DSM 12804: Anaplerotic Reactions
Organism: Bordetella petrii DSM 12804
7 reactions and 8 genes.
The model file names no subsystems; reactions are grouped by the subsystem or pathway that their identifiers have in BiGG, VMH, KEGG or MetaCyc, so a group may be only a fragment of its pathway.

1. Isocitrate lyase (ICL), EC 4.1.3.1
   Isocitrate -> Glyoxylate + Succinate  (cytosol)
   Genes: WP_012250153.1

2. Malate synthase (MALS), EC 2.3.3.9
   Acetyl-CoA + Glyoxylate + H2O -> Coenzyme A + H+ + L-Malate  (cytosol)
   Genes: WP_012251688.1

3. Malic enzyme (NADP) (ME2), EC 1.1.1.40
   L-Malate + Nicotinamide adenine dinucleotide phosphate -> CO2 + Nicotinamide adenine dinucleotide phosphate - reduced + Pyruvate  (cytosol)
   Genes: WP_012248750.1

4. Inorganic diphosphatase (PPA), EC 3.6.1.1
   H2O + Diphosphate -> H+ + 2 Phosphate  (cytosol)
   Genes: WP_012248985.1 or WP_012249458.1 or WP_012250426.1

5. Inorganic triphosphatase (PPA2), EC 3.6.1.25
   H2O + Inorganic triphosphate -> H+ + Phosphate + Diphosphate  (cytosol)
   Genes: WP_012249458.1 or WP_012250426.1

6. Phosphoenolpyruvate carboxylase (PPC), EC 4.1.1.31
   CO2 + H2O + Phosphoenolpyruvate -> H+ + Oxaloacetate + Phosphate  (cytosol)
   Genes: WP_012251352.1

7. Phosphoenolpyruvate carboxykinase (PPCK), EC 4.1.1.49
   ATP + Oxaloacetate -> ADP + CO2 + Phosphoenolpyruvate  (cytosol)
   Genes: WP_012249823.1

Genes: WP_012250153.1, WP_012251688.1, WP_012248750.1, WP_012248985.1, WP_012249458.1, WP_012250426.1, WP_012251352.1, WP_012249823.1